dhurrin biosynthesis

Organism: Zea mays NC350
Source: MaizeGDB_E2P2_NC350 E2P2 pathway table (computationally predicted pathway/genome database)

Identifier: PWY-861
Pathway class: Cyanogenic Glucoside Biosynthesis
Evidence in the reference record: computational

Summary (from the reference record of this pathway):
Dhurrin is a cyanogenic glucoside produced by seedlings of Sorghum bicolor. It functions as a plant defense compound. [PMID 11312134, 10585420]

Reactions in order:
1. L-tyrosine + dioxygen + a reduced [NADPH-hemoprotein reductase] => N-hydroxy-L-tyrosine + H2O + an oxidized [NADPH-hemoprotein reductase] + H+ (EC 1.14.13.41; TYROSINE-N-MONOOXYGENASE-RXN)
   no enzyme is linked to this step in the database
2. N-hydroxy-L-tyrosine + dioxygen + a reduced [NADPH-hemoprotein reductase] => N,N-dihydroxy-L-tyrosine + an oxidized [NADPH-hemoprotein reductase] + H2O (EC 1.14.13.41; RXN-7748)
   no enzyme is linked to this step in the database
3. H+ + N,N-dihydroxy-L-tyrosine => (E)-4-hydroxyphenylacetaldehyde oxime + CO2 + H2O (EC 1.14.13.41; RXN-7749)
   no enzyme is linked to this step in the database
4. (E)-4-hydroxyphenylacetaldehyde oxime => (Z)-[(4-hydroxyphenyl)acetaldehyde oxime] (RXN-18144)
   no enzyme is linked to this step in the database
5. (Z)-[(4-hydroxyphenyl)acetaldehyde oxime] => 4-hydroxyphenylacetonitrile + H2O (RXN-12240)
   no enzyme is linked to this step in the database
6. 4-hydroxyphenylacetonitrile + dioxygen + a reduced [NADPH-hemoprotein reductase] => (S)-4-hydroxymandelonitrile + H2O + an oxidized [NADPH-hemoprotein reductase] (EC 1.14.13.42; 1.14.13.42-RXN)
   no enzyme is linked to this step in the database
7. UDP-α-D-glucose + (S)-4-hydroxymandelonitrile => H+ + UDP + dhurrin (EC 2.4.1.85; RXN-743)
   enzyme: cyanohydrin beta-glucosyltransferase, encoded by Zm00036ab063800, Zm00036ab142170, Zm00036ab220130, Zm00036ab427610

Genes (4): Zm00036ab063800, Zm00036ab142170, Zm00036ab220130, Zm00036ab427610
